# Chromatin organisation > nucleosome remodeling > SWR1 chromatin remodeling complex > SWR1/NuA4-complexes shared module

Organism: Anthoceros agrestis
Source: MapMan bin assignment (PLAZA 5.0)

Chromatin organisation > nucleosome remodeling > SWR1 chromatin remodeling complex > SWR1/NuA4-complexes shared module > component ARP4 (1):
- AagrBONN_evm.TU.Sc2ySwM_228.3208

Chromatin organisation > nucleosome remodeling > SWR1 chromatin remodeling complex > SWR1/NuA4-complexes shared module > component YAF9 (3):
- AagrBONN_evm.TU.Sc2ySwM_344.3312
- AagrBONN_evm.TU.Sc2ySwM_228.2345
- AagrBONN_evm.TU.Sc2ySwM_368.463

Chromatin organisation > nucleosome remodeling > SWR1 chromatin remodeling complex > SWR1/NuA4-complexes shared module > recruitment factor component SWC4 (2):
- AagrBONN_evm.TU.Sc2ySwM_228.1331
- AagrBONN_evm.TU.Sc2ySwM_228.1245

Identifier: 12.4.4.7
Parent bin: Chromatin organisation > nucleosome remodeling > SWR1 chromatin remodeling complex
Child terms with annotated genes: Chromatin organisation > nucleosome remodeling > SWR1 chromatin remodeling complex > SWR1/NuA4-complexes shared module > component ARP4 (1); Chromatin organisation > nucleosome remodeling > SWR1 chromatin remodeling complex > SWR1/NuA4-complexes shared module > component YAF9 (3); Chromatin organisation > nucleosome remodeling > SWR1 chromatin remodeling complex > SWR1/NuA4-complexes shared module > recruitment factor component SWC4 (2)
